L-serine biosynthesis in Fulvimarina pelagi HTCC2506

Class: Amino-acid biosynthesis. Proteins placed by automatic annotation (unreviewed entries).

Sub-pathway: L-serine from 3-phospho-D-glycerate
Step 1 of 3: phosphoglycerate dehydrogenase (EC 1.1.1.95). Genes: FP2506_08411 (Q0G664)
  (2R)-3-phosphoglycerate + NAD(+) = 3-phosphooxypyruvate + NADH + H(+) [RHEA:12641]
Step 2 of 3: phosphoserine transaminase (EC 2.6.1.52). Genes: FP2506_08421 (Q0G662)
  O-phospho-L-serine + 2-oxoglutarate = 3-phosphooxypyruvate + L-glutamate [RHEA:14329]
Step 3 of 3: phosphoserine phosphatase (EC 3.1.3.3). Genes: FP2506_15729 (Q0G3D4)
  O-phospho-D-serine + H2O = D-serine + phosphate [RHEA:24873]
  O-phospho-L-serine + H2O = L-serine + phosphate [RHEA:21208]
